Organism: Digitaria exilis
Source: MapMan bin assignment (PLAZA 5.0)

Ribulose-1,5-bisphosphat carboxylase/oxygenase (RuBisCo) activity (45):
Dexi2A01G0015480, Dexi3B01G0026710, Dexi3A01G0027330, Dexi8A01G0018460, Dexi9A01G0004330, Dexi2B01G0014460, Dexi8B01G0002690, Dexi1B01G0000330, Dexi2B01G0017420, Dexi8B01G0016900, Dexi3B01G0029510, Dexi2A01G0018630, Dexi4B01G0001050, Dexi5B01G0034460, Dexi2A01G0017320, Dexi9B01G0027470, Dexi9A01G0028580, Dexi7B01G0008430, Dexi2B01G0029530, Dexi4A01G0013900, Dexi9A01G0025380, Dexi1B01G0028130, RBCS, Dexi1A01G0027340, Dexi3A01G0028540,
Dexi8B01G0016890, Dexi8A01G0002980, Dexi6A01G0013880, Dexi9B01G0004030, Dexi4A01G0006960, Dexi4B01G0007290, Dexi8A01G0018450, DexiUA01G0004730, Dexi9A01G0000210, Dexi2A01G0030710, Dexi1A01G0000440, Dexi5A01G0034380, Dexi9B01G0024780, Dexi9A01G0022050, Dexi2B01G0011180, Dexi2B01G0016290, Dexi3A01G0026030, Dexi9B01G0000250, Dexi6B01G0012130, Dexi4B01G0013950

Phosphopentose epimerase (2):
Dexi9A01G0045870, Dexi9B01G0045160

Phosphoribulokinase (4):
Dexi1A01G0024140, Dexi1B01G0023180, Dexi7A01G0017510, Dexi7B01G0018190

NADPH-dependent malate dehydrogenase (3):
Dexi2B01G0011810, Dexi6A01G0021480, Dexi6B01G0020490

Phosphoglycerate kinase (2):
Dexi3A01G0019940, Dexi3B01G0020550

Glyceraldehyde 3-phosphate dehydrogenase (4):
Dexi7B01G0009610, Dexi9A01G0048230, Dexi7A01G0008760, Dexi9B01G0047640

Triosephosphate isomerase (1):
Dexi2B01G0022980

Fructose 1,6-bisphosphate aldolase (4):
Dexi8B01G0004080, Dexi5A01G0009190, Dexi5B01G0009630, Dexi8A01G0004670

Fructose-1,6-bisphosphatase (2):
Dexi9A01G0040250, Dexi9B01G0039340

Transketolase (5):
Dexi4A01G0002190, Dexi7A01G0005270, DexiUA01G0016570, Dexi7B01G0006190, Dexi4B01G0002300

Sedoheptulose-1,7-bisphosphatase (2):
Dexi5A01G0032820, Dexi5B01G0032930

Ribose 5-phosphate isomerase (2):
Dexi2B01G0004150, Dexi2A01G0004600

MapMan bin: Photosynthesis > calvin cycle
Identifier: 1.2
Parent bin: Photosynthesis
Child terms with annotated genes: Photosynthesis > calvin cycle > ribulose-1,5-bisphosphat carboxylase/oxygenase (RuBisCo) activity (45); Photosynthesis > calvin cycle > phosphopentose epimerase (2); Photosynthesis > calvin cycle > phosphoribulokinase (4); Photosynthesis > calvin cycle > NADPH-dependent malate dehydrogenase (3); Photosynthesis > calvin cycle > phosphoglycerate kinase (2); Photosynthesis > calvin cycle > glyceraldehyde 3-phosphate dehydrogenase (4); Photosynthesis > calvin cycle > triosephosphate isomerase (1); Photosynthesis > calvin cycle > fructose 1,6-bisphosphate aldolase (4); Photosynthesis > calvin cycle > fructose-1,6-bisphosphatase (2); Photosynthesis > calvin cycle > transketolase (5); Photosynthesis > calvin cycle > sedoheptulose-1,7-bisphosphatase (2); Photosynthesis > calvin cycle > ribose 5-phosphate isomerase (2)
